One subsystem of AGORA2 Intestinibacter bartlettii ERR1022395, a genome-scale metabolic model of Intestinibacter bartlettii ERR1022395, version 2.01: 8 reactions and 12 genes.
Reactions are grouped by the subsystem they have in other AGORA2 strains.

reaction | equation | compartment | EC | gene rule | PMID
ATP synthase (four protons for one ATP) | ADP [cytoplasm] + 4 H+ [extracellular] + phosphate [cytoplasm] -> ATP [cytoplasm] + H2O [cytoplasm] + 3 H+ [cytoplasm] | several | 3.6.3.14 | ERR1022395.contigs.RAST.CDS.863 and ERR1022395.contigs.RAST.CDS.862 and ERR1022395.contigs.RAST.CDS.865 and unknown genes and ERR1022395.contigs.RAST.CDS.864 and ERR1022395.contigs.RAST.CDS.870 and ERR1022395.contigs.RAST.CDS.866 | -
formate dehydrogenase (quinone-8: 2 protons) | Formate [cytoplasm] + 3 H+ [cytoplasm] + Ubiquinone-8 [cytoplasm] -> CO2 [cytoplasm] + 2 H+ [extracellular] + Ubiquinol-8 [cytoplasm] | several | 1.1.5.6 | unknown genes and (ERR1022395.contigs.RAST.CDS.271 or ERR1022395.contigs.RAST.CDS.270) and unknown genes | -
NADH dehydrogenase (menaquinone-8 & 0 protons) | H+ + Menaquinone 8 + NADH -> Menaquinol 8 + NAD+ | cytoplasm | 1.6.5.3 | ERR1022395.contigs.RAST.CDS.1226 | -
NADH dehydrogenase (ubiquinone-8 ) | H+ + NADH + Ubiquinone-8 -> NAD+ + Ubiquinol-8 | cytoplasm | 1.6.5.3 | ERR1022395.contigs.RAST.CDS.1226 | -
NADH dehydrogenase (demethylmenaquinone-8 & 0 protons) | 2-Demethylmenaquinone 8 + H+ + NADH -> 2-Demethylmenaquinol 8 + NAD+ | cytoplasm | 1.6.5.3 | ERR1022395.contigs.RAST.CDS.1226 | -
Nitrate reductase (Ubiquinol-8) | 2 H+ [cytoplasm] + Nitrate [cytoplasm] + Ubiquinol-8 [cytoplasm] -> H2O [cytoplasm] + 2 H+ [extracellular] + Nitrite [cytoplasm] + Ubiquinone-8 [cytoplasm] | several | 1.7.99.4 | ERR1022395.contigs.RAST.CDS.1302 and unknown genes | -
nitrite Reductase (NADH) | 5 H+ + 3 NADH + Nitrite -> 2 H2O + 3 NAD+ + Ammonium | cytoplasm | 1.7.1.15 | ERR1022395.contigs.RAST.CDS.2097 or ERR1022395.contigs.RAST.CDS.2096 | -
Nitrite reductase (NADP) | 5 H+ + 3 NADPH + Nitrite -> 2 H2O + 3 NADP+ + Ammonium | cytoplasm | 1.7.1.4 | ERR1022395.contigs.RAST.CDS.2097 or ERR1022395.contigs.RAST.CDS.2096 | -

Subsystem: Respiration